EMBL GEMs Micromonospora auratinigra DSM 44815: Membrane Lipid Metabolism
Organism: Micromonospora auratinigra DSM 44815
52 reactions and 28 genes.
The model file names no subsystems; reactions are grouped by the subsystem or pathway that their identifiers have in BiGG, VMH, KEGG or MetaCyc, so a group may be only a fragment of its pathway.

1. Acyl-CoA dehydrogenase (butanoyl-CoA), EC 1.3.99.3
   Butanoyl-CoA + FAD ⇌ Crotonoyl-CoA + FADH2  (cytosol)
   Genes: WP_091657620.1 or WP_091660355.1 or WP_091667861.1 or WP_091668070.1 or WP_091670521.1

2. 3-hydroxyacyl-CoA dehydratase (3-hydroxybutanoyl-CoA), EC 4.2.1.55
   (S)-3-Hydroxybutanoyl-CoA ⇌ Crotonoyl-CoA + H2O  (cytosol)
   Genes: WP_091666803.1 or WP_091671443.1 or WP_091672233.1

3. Acyl-CoA dehydrogenase (hexanoyl-CoA), EC 1.3.99.3
   FAD + Hexanoyl-CoA (n-C6:0CoA) ⇌ FADH2 + Trans-Hex-2-enoyl-CoA  (cytosol)
   Genes: WP_091657620.1 or WP_091660355.1 or WP_091667861.1 or WP_091668070.1 or WP_091670521.1

4. 3-hydroxyacyl-CoA dehydratase (3-hydroxyhexanoyl-CoA), EC 4.2.1.74
   (S)-3-Hydroxyhexanoyl-CoA ⇌ H2O + Trans-Hex-2-enoyl-CoA  (cytosol)
   Genes: WP_091666803.1 or WP_091668177.1 or WP_091671443.1 or WP_091672233.1

5. Acyl-CoA dehydrogenase (octanoyl-CoA), EC 1.3.99.3
   FAD + Octanoyl-CoA (n-C8:0CoA) ⇌ FADH2 + Trans-Oct-2-enoyl-CoA  (cytosol)
   Genes: WP_091657620.1 or WP_091667861.1 or WP_091668070.1 or WP_091670521.1

6. 3-hydroxyacyl-CoA dehydratase (3-hydroxyoctanoyl-CoA), EC 4.2.1.74
   (S)-3-Hydroxyoctanoyl-CoA ⇌ H2O + Trans-Oct-2-enoyl-CoA  (cytosol)
   Genes: WP_091666803.1 or WP_091668177.1 or WP_091671443.1 or WP_091672233.1

7. Acyl-CoA dehydrogenase (dodecanoyl-CoA), EC 1.3.99.3
   Dodecanoyl-CoA (n-C12:0CoA) + FAD → Trans-Dodec-2-enoyl-CoA + FADH2  (cytosol)
   Genes: WP_091657620.1 or WP_091667861.1 or WP_091668070.1 or WP_091670521.1

8. 3-hydroxyacyl-CoA dehydratase (3-hydroxydodecanoyl-CoA), EC 4.2.1.74
   (S)-3-Hydroxydodecanoyl-CoA ⇌ Trans-Dodec-2-enoyl-CoA + H2O  (cytosol)
   Genes: WP_091666803.1 or WP_091671443.1 or WP_091672233.1

9. Acyl-CoA dehydrogenase (tetradecanoyl-CoA), EC 1.3.99.3
   FAD + Tetradecanoyl-CoA (n-C14:0CoA) ⇌ FADH2 + Trans-Tetradec-2-enoyl-CoA  (cytosol)
   Genes: WP_091657620.1 or WP_091667861.1 or WP_091668070.1 or WP_091670521.1

10. 3-cis-2-trans-enoyl-CoA isomerase, EC 5.3.3.8
   Tetradecenoyl-CoA (n-C14:1CoA) ⇌ Trans-Tetradec-2-enoyl-CoA  (cytosol)
   Genes: WP_091666803.1 or WP_091671443.1

11. 3-hydroxyacyl-CoA dehydratase (3-hydroxytetradecanoyl-CoA), EC 4.2.1.74
   (S)-3-Hydroxytetradecanoyl-CoA ⇌ H2O + Trans-Tetradec-2-enoyl-CoA  (cytosol)
   Genes: WP_091666803.1 or WP_091668177.1 or WP_091671443.1 or WP_091672233.1

12. Acyl-CoA dehydrogenase (octadecanoyl-CoA)
   FAD + Stearoyl-CoA (n-C18:0CoA) ⇌ FADH2 + Trans-Octadec-2-enoyl-CoA  (cytosol)
   Genes: WP_091657620.1 or WP_091667861.1 or WP_091668070.1 or WP_091670521.1

13. 3-cis-2-trans-enoyl-CoA isomerase, EC 5.3.3.8
   Octadecenoyl-CoA (n-C18:1CoA) ⇌ Trans-Octadec-2-enoyl-CoA  (cytosol)
   Genes: WP_091666803.1 or WP_091671443.1

14. 3-hydroxyacyl-CoA dehydratase (3-hydroxyoctadecanoyl-CoA), EC 4.2.1.134
   (S)-3-Hydroxyoctadecanoyl-CoA ⇌ H2O + Trans-Octadec-2-enoyl-CoA  (cytosol)
   Genes: WP_091666803.1 or WP_091671443.1 or WP_091672233.1

15. 3-cis-2-trans-enoyl-CoA isomerase, EC 5.3.3.8
   Hexadecenoyl-CoA (n-C16:1CoA) ⇌ Trans-Hexadec-2-enoyl-CoA  (cytosol)
   Genes: WP_091666803.1 or WP_091671443.1

16. Acyl-CoA dehydrogenase (hexadecanoyl-CoA), EC 1.3.99.3
   FAD + Palmitoyl-CoA (n-C16:0CoA) ⇌ FADH2 + Trans-Hexadec-2-enoyl-CoA  (cytosol)
   Genes: WP_091657620.1 or WP_091667861.1 or WP_091668070.1 or WP_091670521.1

17. 3-hydroxyacyl-CoA dehydratase (3-hydroxyhexadecanoyl-CoA), EC 4.2.1.74
   (S)-3-Hydroxyhexadecanoyl-CoA ⇌ H2O + Trans-Hexadec-2-enoyl-CoA  (cytosol)
   Genes: WP_091666803.1 or WP_091668177.1 or WP_091671443.1 or WP_091672233.1

18. Acetyl-CoA C-acetyltransferase, EC 2.3.1.9
   2 Acetyl-CoA ⇌ Acetoacetyl-CoA + CoA  (cytosol)
   Genes: WP_091665344.1 or WP_091667286.1 or WP_091668110.1 or WP_091670407.1 or WP_091671828.1 or WP_091672235.1

19. 3-hydroxyacyl-CoA dehydrogenase (acetoacetyl-CoA), EC 1.1.1.35
   Acetoacetyl-CoA + H+ + NADH ⇌ (S)-3-Hydroxybutanoyl-CoA + NAD+  (cytosol)
   Genes: WP_091665380.1 or WP_091672233.1

20. 3-hydroxyacyl-CoA dehydrogenase (acetoacetyl-CoA), EC 1.1.1.35
   (S)-3-Hydroxybutanoyl-CoA + NAD+ → Acetoacetyl-CoA + H+ + NADH  (cytosol)
   Genes: WP_091657966.1 or WP_091672233.1

21. 3-ketoacyl-CoA thiolase, EC 2.3.1.9
   Acetoacetyl-CoA + CoA → 2 Acetyl-CoA  (cytosol)
   Genes: WP_091667286.1 or WP_091668110.1 or WP_091672235.1

22. Acetyl-CoA C-acyltransferase (butanoyl-CoA) (r), EC 2.3.1.9
   Acetyl-CoA + Butanoyl-CoA ⇌ 3-Oxohexanoyl-CoA + CoA  (cytosol)
   Genes: WP_091667286.1 or WP_091668110.1 or WP_091672235.1

23. 3-hydroxyacyl-CoA dehydrogenase (3-oxohexanoyl-CoA), EC 1.1.1.35
   3-Oxohexanoyl-CoA + H+ + NADH ⇌ (S)-3-Hydroxyhexanoyl-CoA + NAD+  (cytosol)
   Genes: WP_091665380.1 or WP_091672233.1

24. 3-hydroxyacyl-CoA dehydrogenase (3-oxohexanoyl-CoA), EC 1.1.1.35
   (S)-3-Hydroxyhexanoyl-CoA + NAD+ → 3-Oxohexanoyl-CoA + H+ + NADH  (cytosol)
   Genes: WP_091657966.1 or WP_091672233.1

25. Acetyl-CoA C-acyltransferase (hexanoyl-CoA) (r), EC 2.3.1.9
   Acetyl-CoA + Hexanoyl-CoA (n-C6:0CoA) ⇌ 3-Oxooctanoyl-CoA + CoA  (cytosol)
   Genes: WP_091667286.1 or WP_091668110.1 or WP_091672235.1

26. 3-hydroxyacyl-CoA dehydrogenase (3-oxooctanoyl-CoA), EC 1.1.1.35
   3-Oxooctanoyl-CoA + H+ + NADH ⇌ (S)-3-Hydroxyoctanoyl-CoA + NAD+  (cytosol)
   Genes: WP_091665380.1 or WP_091672233.1

27. 3-hydroxyacyl-CoA dehydrogenase (3-oxooctanoyl-CoA), EC 1.1.1.35
   (S)-3-Hydroxyoctanoyl-CoA + NAD+ → 3-Oxooctanoyl-CoA + H+ + NADH  (cytosol)
   Genes: WP_091657966.1 or WP_091672233.1

28. Acetyl-CoA C-acyltransferase (octanoyl-CoA) (r), EC 2.3.1.9
   Acetyl-CoA + Octanoyl-CoA (n-C8:0CoA) ⇌ 3-Oxodecanoyl-CoA + CoA  (cytosol)
   Genes: WP_091667286.1 or WP_091668110.1 or WP_091672235.1

29. 3-hydroxyacyl-CoA dehydrogenase (3-oxodecanoyl-CoA), EC 1.1.1.35
   3-Oxodecanoyl-CoA + H+ + NADH ⇌ (S)-3-Hydroxydecanoyl-CoA + NAD+  (cytosol)
   Genes: WP_091665380.1 or WP_091672233.1

30. 3-hydroxyacyl-CoA dehydratase (3-hydroxydecanoyl-CoA), EC 4.2.1.74
   (S)-3-Hydroxydecanoyl-CoA ⇌ Trans-Dec-2-enoyl-CoA + H2O  (cytosol)
   Genes: WP_091666803.1 or WP_091668177.1 or WP_091671443.1 or WP_091672233.1

31. Acyl-CoA dehydrogenase (decanoyl-CoA), EC 1.3.99.3
   Decanoyl-CoA (n-C10:0CoA) + FAD ⇌ Trans-Dec-2-enoyl-CoA + FADH2  (cytosol)
   Genes: WP_091657620.1 or WP_091667861.1 or WP_091668070.1 or WP_091670521.1

32. 3-hydroxyacyl-CoA dehydrogenase (3-oxodecanoyl-CoA), EC 1.1.1.35
   (S)-3-Hydroxydecanoyl-CoA + NAD+ → 3-Oxodecanoyl-CoA + H+ + NADH  (cytosol)
   Genes: WP_091657966.1 or WP_091672233.1

33. Acetyl-CoA C-acyltransferase (dodecanoyl-CoA) (r), EC 2.3.1.9
   Acetyl-CoA + Dodecanoyl-CoA (n-C12:0CoA) ⇌ 3-Oxotetradecanoyl-CoA + CoA  (cytosol)
   Genes: WP_091667286.1 or WP_091668110.1 or WP_091672235.1

34. 3-hydroxyacyl-CoA dehydrogenase (3-oxotetradecanoyl-CoA), EC 1.1.1.35
   3-Oxotetradecanoyl-CoA + H+ + NADH ⇌ (S)-3-Hydroxytetradecanoyl-CoA + NAD+  (cytosol)
   Genes: WP_091665380.1 or WP_091672233.1

35. 3-hydroxyacyl-CoA dehydrogenase (3-oxotetradecanoyl-CoA), EC 1.1.1.35
   (S)-3-Hydroxytetradecanoyl-CoA + NAD+ → 3-Oxotetradecanoyl-CoA + H+ + NADH  (cytosol)
   Genes: WP_091657966.1 or WP_091672233.1

36. Acetyl-CoA C-acyltransferase (tetradecanoyl-CoA) (r), EC 2.3.1.9
   Acetyl-CoA + Tetradecanoyl-CoA (n-C14:0CoA) ⇌ 3-Oxohexadecanoyl-CoA + CoA  (cytosol)
   Genes: WP_091667286.1 or WP_091668110.1 or WP_091672235.1

37. 3-hydroxyacyl-CoA dehydrogenase (3-oxohexadecanoyl-CoA), EC 1.1.1.35
   3-Oxohexadecanoyl-CoA + H+ + NADH ⇌ (S)-3-Hydroxyhexadecanoyl-CoA + NAD+  (cytosol)
   Genes: WP_091665380.1 or WP_091672233.1

38. 3-hydroxyacyl-CoA dehydrogenase (3-oxohexadecanoyl-CoA), EC 1.1.1.35
   (S)-3-Hydroxyhexadecanoyl-CoA + NAD+ → 3-Oxohexadecanoyl-CoA + H+ + NADH  (cytosol)
   Genes: WP_091657966.1 or WP_091672233.1

39. Acetyl-CoA acyltransferase (hexadecanoyl-CoA), (r)
   3-Oxooctadecanoyl-CoA + CoA ⇌ Acetyl-CoA + Palmitoyl-CoA (n-C16:0CoA)  (cytosol)
   Genes: WP_091667286.1 or WP_091668110.1 or WP_091672235.1

40. Acetyl-CoA carboxylase, EC 6.4.1.2
   Acetyl-CoA + ATP + Bicarbonate → ADP + H+ + Malonyl-CoA + Phosphate  (cytosol)
   Genes: WP_091660968.1 and WP_091660971.1 and WP_091661651.1

41. Malonyl-CoA-ACP transacylase, EC 2.3.1.86
   Acyl carrier protein + Malonyl-CoA ⇌ CoA + Malonyl-[acyl-carrier protein]  (cytosol)
   Genes: WP_091662716.1 or WP_091664565.1

42. Fatty acid biosynthesis (n-C12:0)
   Acetoacetyl-ACP + 14 H+ + 4 Malonyl-[acyl-carrier protein] + 10 NADPH → 4 Acyl carrier protein + 4 CO2 + Dodecanoyl-ACP (n-C12:0ACP) + 5 H2O + 10 NADP+  (cytosol)

43. Acetyl-CoA ACP transacylase, EC 2.3.1.86
   Acyl carrier protein + Acetyl-CoA ⇌ Acetyl-ACP + CoA  (cytosol)
   Genes: WP_091660927.1 or WP_091661552.1 or WP_091672754.1

44. Beta-ketoacyl-ACP synthase, EC 2.3.1.86
   Acetyl-ACP + H+ + Malonyl-[acyl-carrier protein] → Acyl carrier protein + Acetoacetyl-ACP + CO2  (cytosol)
   Genes: WP_091660919.1 or WP_091660927.1 or WP_091661552.1 or WP_091672754.1

45. 3-hydroxy-myristoyl-ACP synthesis
   Dodecanoyl-ACP (n-C12:0ACP) + 2 H+ + Malonyl-[acyl-carrier protein] + NADPH → (R)-3-Hydroxytetradecanoyl-[acyl-carrier protein] + Acyl carrier protein + CO2 + NADP+  (cytosol)
   Genes: WP_091665507.1 and WP_091672754.1

46. Beta-ketoacyl-ACP synthase (2), EC 2.3.1.180
   Acetyl-CoA + H+ + Malonyl-[acyl-carrier protein] → Acetoacetyl-ACP + CO2 + CoA  (cytosol)
   Genes: WP_091660927.1 or WP_091661552.1 or WP_091666891.1 or WP_091672754.1

47. Malonyl-ACP decarboxylase, EC 4.1.1.87
   H+ + Malonyl-[acyl-carrier protein] → Acetyl-ACP + CO2  (cytosol)
   Genes: WP_091660927.1 or WP_091661552.1 or WP_091672754.1

48. Acetyl-CoA C-acyltransferase (decanoyl-CoA) (r), EC 2.3.1.9
   3-Oxododecanoyl-CoA + CoA → Acetyl-CoA + Decanoyl-CoA (n-C10:0CoA)  (cytosol)
   Genes: WP_091667286.1 or WP_091668110.1 or WP_091672235.1

49. 3-hydroxyacyl-CoA dehydrogenase (3-oxododecanoyl-CoA), EC 1.1.1.35
   3-Oxododecanoyl-CoA + H+ + NADH ⇌ (S)-3-Hydroxydodecanoyl-CoA + NAD+  (cytosol)
   Genes: WP_091665380.1 or WP_091672233.1

50. 3-hydroxyacyl-CoA dehydrogenase (3-oxododecanoyl-CoA), EC 1.1.1.35
   (S)-3-Hydroxydodecanoyl-CoA + NAD+ → 3-Oxododecanoyl-CoA + H+ + NADH  (cytosol)
   Genes: WP_091657966.1 or WP_091672233.1

51. 3-hydroxyacyl-CoA dehydrogenase (3-oxooctadecanoyl-CoA), peroxisomal, EC 1.1.1.35
   3-Oxooctadecanoyl-CoA + H+ + NADH ⇌ (S)-3-Hydroxyoctadecanoyl-CoA + NAD+  (cytosol)
   Genes: WP_091665380.1 or WP_091672233.1

52. 3-hydroxyacyl-CoA dehydrogenase (3-oxooctadecanoyl-CoA), EC 1.1.1.35
   (S)-3-Hydroxyoctadecanoyl-CoA + NAD+ → 3-Oxooctadecanoyl-CoA + H+ + NADH  (cytosol)
   Genes: WP_091672233.1

Genes: WP_091665344.1, WP_091667286.1, WP_091668110.1, WP_091670407.1, WP_091671828.1, WP_091672235.1, WP_091660968.1, WP_091660971.1, WP_091661651.1, WP_091657620.1, WP_091660355.1, WP_091667861.1, WP_091668070.1, WP_091670521.1, WP_091660927.1, WP_091661552.1, WP_091672754.1, WP_091666803.1, WP_091671443.1, WP_091672233.1, WP_091668177.1, WP_091665380.1, WP_091657966.1, WP_091660919.1, WP_091666891.1, WP_091665507.1, WP_091662716.1, WP_091664565.1